Clusters of the STRING functional association network
Organism: Aggregatibacter actinomycetemcomitans

Mixed, incl. Amino acid/polyamine transporter 2, and Lipopolysaccharide biosynthetic process: AMQ93035.1, AMQ93145.1, AMQ93169.1, tehB, dcuC, AMQ93445.1, grxB, AMQ93485.1, AMQ93486.1, AMQ93552.1, AMQ93633.1, AMQ93736.1, AMQ93737.1, AMQ93991.1, AMQ93992.1, AMQ93994.1, AMQ93995.1, AMQ93996.1, AMQ94057.1, AMQ94071.1, AMQ94072.1, AMQ94101.1, AMQ94329.1, AMQ94541.1, AMQ94565.1, obgE, AMQ94701.1, AMQ94702.1, yccS, AMQ94771.1, mgsA, AMQ94773.1
Mixed, incl. Lipopolysaccharide biosynthetic process, and Protein of unknown function DUF535: AMQ93035.1, AMQ93145.1, tehB, grxB, AMQ93485.1, AMQ93486.1, AMQ93991.1, AMQ93992.1, AMQ93994.1, AMQ93995.1, AMQ93996.1, AMQ94101.1, AMQ94329.1, AMQ94541.1, AMQ94565.1, yccS, AMQ94771.1, mgsA, AMQ94773.1
Mixed, incl. Lipid degradation, and Serine aminopeptidase, S33: AMQ93035.1, tehB, grxB, AMQ93485.1, AMQ93486.1, AMQ94101.1, AMQ94541.1
Glycosyl transferase, family 25, and Glycosyl transferase, family 9: AMQ93145.1, AMQ93991.1, AMQ93992.1, AMQ93994.1, AMQ93995.1, AMQ93996.1
Mixed, incl. Amino acid/polyamine transporter 2, and C4-dicarboxylate transport: AMQ93169.1, dcuC, AMQ93445.1, AMQ93552.1, AMQ93633.1, AMQ93736.1, AMQ93737.1, AMQ94057.1, AMQ94071.1, AMQ94072.1, obgE, AMQ94701.1, AMQ94702.1
Amino acid/polyamine transporter 2, and C4-dicarboxylate transport: AMQ93169.1, dcuC, AMQ93445.1, AMQ93552.1, AMQ93633.1, AMQ94057.1, AMQ94071.1, AMQ94072.1
Mixed, incl. TonB-dependent Receptor Plug Domain, and Serralysin-like metalloprotease, C-terminal: AMQ93412.1, AMQ93807.1, AMQ93808.1, AMQ93809.1, AMQ93878.1, AMQ94055.1, AMQ94058.1, AMQ94143.1, emaA, AMQ94712.1, ltxC, ltxA, ltxB, ltxD, AMQ95075.1, AMQ95076.1
Mixed, incl. TonB-dependent Receptor Plug Domain, and Serralysin-like metalloprotease, C-terminal: AMQ93412.1, AMQ93878.1, AMQ94143.1, emaA, AMQ94712.1, ltxC, ltxA, ltxB, ltxD, AMQ95075.1, AMQ95076.1
Serralysin-like metalloprotease, C-terminal, and Toxin metabolic process: emaA, ltxC, ltxA, ltxB, ltxD
Mixed, incl. FtsX-like permease family, and Biotin-lipoyl like: AMQ93029.1, sppA, AMQ93242.1, AMQ93288.1, AMQ93289.1, AMQ93290.1, AMQ93291.1, AMQ93292.1, AMQ93293.1, AMQ93294.1, AMQ93295.1, AMQ93296.1, AMQ93333.1, AMQ93535.1, corA, AMQ93776.1, AMQ93777.1, AMQ93778.1, AMQ93984.1, AMQ93985.1, AMQ93986.1, AMQ93987.1, AMQ94020.1, AMQ94023.1, tdeA, macB, AMQ94984.1, AMQ94993.1, lolD, lolE, aroG, AMQ95096.1, AMQ95097.1
Mixed, incl. FtsX-like permease family, and Biotin-lipoyl like: AMQ93288.1, AMQ93289.1, AMQ93290.1, AMQ93291.1, AMQ93292.1, AMQ93293.1, AMQ93294.1, AMQ93295.1, AMQ93296.1, AMQ93984.1, AMQ93985.1, AMQ93986.1, AMQ93987.1, AMQ94020.1, AMQ94023.1, tdeA, macB, AMQ94984.1, AMQ94993.1, lolD, lolE, aroG, AMQ95096.1
Mixed, incl. Lipoprotein transport, and Cytochrome c: AMQ93288.1, AMQ93289.1, AMQ93290.1, AMQ93291.1, AMQ93292.1, AMQ93293.1, AMQ93294.1, AMQ93295.1, AMQ93296.1, AMQ94993.1, lolD, lolE, aroG
Mixed, incl. FtsX-like permease family, and MacB, ATP-binding domain: AMQ93288.1, AMQ93289.1, AMQ93290.1, AMQ93291.1, AMQ93292.1, AMQ93293.1
Antibiotic resistance, and Biotin-lipoyl like: AMQ94020.1, AMQ94023.1, tdeA, macB, AMQ94984.1, AMQ95096.1
ABC-2 family transporter protein, and Nitroreductase: AMQ93029.1, sppA, AMQ93242.1, AMQ93333.1, AMQ93778.1, AMQ95097.1
Mixed, incl. ABC transporter, permease protein, BtuC-like, and Periplasmic binding protein: AMQ93172.1, AMQ93173.1, AMQ93174.1, AMQ93175.1, AMQ93297.1, AMQ93622.1, AMQ93658.1, AMQ93919.1, AMQ94453.1, fecB, fecC, fecD, fecE, AMQ95045.1, AMQ95185.1, AMQ95046.1, AMQ95047.1, AMQ95048.1, AMQ95049.1, AMQ95186.1, AMQ95051.1, AMQ95187.1, AMQ95188.1
Periplasmic binding protein, and ABC transporter, permease protein, BtuC-like: AMQ93658.1, AMQ94453.1, fecB, fecC, fecD, fecE, AMQ95046.1, AMQ95047.1, AMQ95048.1, AMQ95051.1, AMQ95187.1, AMQ95188.1
Periplasmic binding protein, and ABC transporter, permease protein, BtuC-like: AMQ93658.1, AMQ95046.1, AMQ95047.1, AMQ95048.1, AMQ95051.1, AMQ95187.1, AMQ95188.1
ABC transporter, permease protein, BtuC-like, and ATP-binding cassette (ABC) transporter complex, substrate-binding subunit-containing: AMQ94453.1, fecB, fecC, fecD, fecE
Mixed, incl. TonB-dependent receptor, plug domain superfamily, and CobQ/CobB/MinD/ParA nucleotide binding domain: AMQ93297.1, AMQ93622.1, AMQ93919.1, AMQ95045.1, AMQ95185.1, AMQ95049.1, AMQ95186.1
DNA condensation, and Oligoribonuclease: sbcB, AMQ93059.1, mukB, mukE, mukF, matP
Mixed, incl. Programmed cell death, and dGTP catabolic process: AMQ93080.1, AMQ93081.1, AMQ93082.1, AMQ93165.1, AMQ93440.1, AMQ93930.1, AMQ93931.1, AMQ93932.1, AMQ93933.1, AMQ93934.1, dtd, gltS
Mixed, incl. D-amino acid catabolic process, and Pyruvate kinase-like, insert domain superfamily: AMQ93931.1, AMQ93932.1, AMQ93933.1, AMQ93934.1, dtd
Methyltransferase HemK-like, and RF-1 domain: pth, ychF, prmB, prfA, prmC
Programmed cell death, and dGTP catabolic process: AMQ93080.1, AMQ93081.1, AMQ93082.1, AMQ93165.1, AMQ93440.1
Mixed, incl. Polysaccharide biosynthetic process, and LysR substrate binding domain: AMQ95103.1, AMQ93148.1, AMQ93149.1, AMQ93150.1, wecA, sotB, AMQ93489.1, AMQ93496.1, AMQ93702.1, AMQ95131.1, AMQ93824.1, AMQ93900.1, AMQ93924.1, AMQ93925.1, AMQ93926.1, AMQ93927.1, AMQ93928.1, AMQ95137.1, AMQ93929.1, AMQ94168.1, AMQ94170.1, AMQ94171.1, AMQ94172.1, tld, AMQ94174.1, gmd, AMQ94176.1, AMQ94177.1, wbaP, AMQ94236.1, AMQ94258.1, AMQ94259.1, AMQ94260.1, AMQ94261.1, AMQ94378.1, AMQ94379.1, pgaA, pgaB, pgaC, hmsD, AMQ94521.1, AMQ94540.1, AMQ94543.1, AMQ94590.1, AMQ94850.1, AMQ94851.1, AMQ94852.1, AMQ94853.1, AMQ94854.1, AMQ94855.1, AMQ94856.1, AMQ94857.1, AMQ94858.1, AMQ94859.1, orf1, rfbB, tesB, AMQ95183.1
Mixed, incl. Polysaccharide biosynthetic process, and Nucleotide-diphospho-sugar transferases: AMQ95103.1, wecA, AMQ95131.1, AMQ94168.1, AMQ94170.1, AMQ94171.1, AMQ94172.1, tld, AMQ94174.1, gmd, AMQ94176.1, AMQ94177.1, wbaP, AMQ94258.1, AMQ94259.1, AMQ94260.1, AMQ94261.1, AMQ94590.1, AMQ94850.1, AMQ94851.1, AMQ94852.1, AMQ94853.1, AMQ94854.1, AMQ94855.1, AMQ94856.1, AMQ94857.1, AMQ94858.1, AMQ94859.1, orf1, rfbB, tesB, AMQ95183.1
Mixed, incl. Polysaccharide biosynthetic process, and Glycosyltransferase 2-like: wecA, AMQ95131.1, AMQ94168.1, AMQ94170.1, AMQ94171.1, AMQ94172.1, tld, AMQ94174.1, gmd, AMQ94176.1, AMQ94177.1, wbaP, AMQ94850.1, AMQ94851.1, AMQ94852.1, AMQ94853.1, AMQ94854.1, AMQ94855.1, AMQ94856.1, AMQ94857.1, AMQ94858.1, AMQ94859.1, orf1, rfbB, tesB, AMQ95183.1
Polysaccharide biosynthetic process, and ABC-2 transporter: wecA, AMQ95131.1, AMQ94170.1, AMQ94171.1, AMQ94172.1, tld, AMQ94174.1, gmd, AMQ94176.1, AMQ94177.1, wbaP, AMQ94854.1, rfbB
Mixed, incl. O antigen metabolic process, and Glycosyl transferases group 1: AMQ94170.1, AMQ94171.1, AMQ94172.1, tld, AMQ94174.1, gmd
Mixed, incl. Glycosyl transferase family 4, and NAD(P)-binding domain: wecA, AMQ95131.1, wbaP, AMQ94854.1, rfbB
Mixed, incl. Glycosyltransferase 2-like, and Toxin-antitoxin complex: AMQ94850.1, AMQ94851.1, AMQ94852.1, AMQ94853.1, AMQ94855.1, AMQ94856.1, AMQ94857.1, AMQ94858.1, AMQ94859.1, orf1, AMQ95183.1
Glycosyltransferase 2-like, and RraB-like superfamily: AMQ94855.1, AMQ94856.1, AMQ94857.1, AMQ94858.1, orf1
Mixed, incl. Lactose metabolic process, and Lipid phosphatase activity: AMQ95103.1, AMQ94258.1, AMQ94259.1, AMQ94260.1, AMQ94261.1, AMQ94590.1
Mixed, incl. LysR substrate binding domain, and Cof family: AMQ93148.1, AMQ93149.1, AMQ93150.1, sotB, AMQ93489.1, AMQ93496.1, AMQ93702.1, AMQ93824.1, AMQ93900.1, AMQ93924.1, AMQ93925.1, AMQ93926.1, AMQ93927.1, AMQ93928.1, AMQ95137.1, AMQ93929.1, AMQ94236.1, AMQ94378.1, AMQ94379.1, pgaA, pgaB, pgaC, hmsD, AMQ94521.1, AMQ94540.1, AMQ94543.1
LysR substrate binding domain, and Aldo-keto reductase: AMQ93702.1, AMQ93900.1, AMQ93924.1, AMQ93925.1, AMQ93926.1, AMQ93927.1, AMQ93928.1, AMQ95137.1, AMQ93929.1, AMQ94521.1, AMQ94543.1
Aldo-keto reductase, and Alpha/Beta hydrolase fold: AMQ93924.1, AMQ93926.1, AMQ93927.1, AMQ93928.1, AMQ95137.1, AMQ94543.1
LysR substrate binding domain: AMQ93702.1, AMQ93900.1, AMQ93925.1, AMQ93929.1, AMQ94521.1
Mixed, incl. Methyltransferase domain, and RecF/RecN/SMC, N-terminal: trmE, rnpA, rpmH, dnaA, recF, gidA, rsmG
Mixed, incl. Cof family, and Cell-substrate adhesion: sotB, AMQ93489.1, AMQ93496.1, AMQ93824.1, AMQ94236.1, AMQ94378.1, AMQ94379.1, pgaA, pgaB, pgaC, hmsD, AMQ94540.1
